Peptidoglycan biosynthesis in Mycobacterium novum

Class: Cell wall biogenesis. Proteins placed by automatic annotation (unreviewed entries).

Member: D-alanine--D-alanine ligase (EC 6.3.2.4). Genes: ddl (MNVM_33660, A0A7I7JQX9)
  2 D-alanine + ATP = D-alanyl-D-alanine + ADP + phosphate + H(+) [RHEA:11224]
Member: UDP-N-acetylmuramate dehydrogenase (EC 1.3.1.98). Genes: murB (MNVM_13500, A0A7I7JLS5)
  UDP-N-acetyl-alpha-D-muramate + NADP(+) = UDP-N-acetyl-3-O-(1-carboxyvinyl)-alpha-D-glucosamine + NADPH + H(+) [RHEA:12248]
Member: glutamate racemase (EC 5.1.1.3). Genes: murI (MNVM_05140, A0A7I7JI71)
  L-glutamate = D-glutamate [RHEA:12813]
Member: UDP-N-acetylmuramoyl-L-alanine--D-glutamate ligase (EC 6.3.2.9). Genes: murD (MNVM_01300, A0A7I7JI96)
  UDP-N-acetyl-alpha-D-muramoyl-L-alanine + D-glutamate + ATP = UDP-N-acetyl-alpha-D-muramoyl-L-alanyl-D-glutamate + ADP + phosphate + H(+) [RHEA:16429]
Member: UDP-N-acetylglucosamine 1-carboxyvinyltransferase (EC 2.5.1.7). Genes: murA (MNVM_05440, A0A7I7JIB1)
  phosphoenolpyruvate + UDP-N-acetyl-alpha-D-glucosamine = UDP-N-acetyl-3-O-(1-carboxyvinyl)-alpha-D-glucosamine + phosphate [RHEA:18681]
Member: UDP-N-acetylmuramate--L-alanine ligase (EC 6.3.2.8). Genes: murC (MNVM_01270, A0A7I7JGH6)
  UDP-N-acetyl-alpha-D-muramate + L-alanine + ATP = UDP-N-acetyl-alpha-D-muramoyl-L-alanine + ADP + phosphate + H(+) [RHEA:23372]
Member: UDP-N-acetylmuramoyl-L-alanyl-D-glutamate--2,6-diaminopimelate ligase (EC 6.3.2.13). Genes: murE (MNVM_01330, A0A7I7JJB4)
  UDP-N-acetyl-alpha-D-muramoyl-L-alanyl-D-glutamate + meso-2,6-diaminopimelate + ATP = UDP-N-acetyl-alpha-D-muramoyl-L-alanyl-gamma-D-glutamyl-meso-2,6-diaminopimelate + ADP + phosphate + H(+) [RHEA:23676]
Member: peptidoglycan glycosyltransferase (EC 2.4.99.28). Genes: ftsW (MNVM_01290, A0A7I7JHT1)
  [GlcNAc-(1->4)-Mur2Ac(oyl-L-Ala-gamma-D-Glu-L-Lys-D-Ala-D-Ala)](n)-di-trans,octa-cis-undecaprenyl diphosphate + beta-D-GlcNAc-(1->4)-Mur2Ac(oyl-L-Ala-gamma-D-Glu-L-Lys-D-Ala-D-Ala)-di-trans,octa-cis-undecaprenyl diphosphate = [GlcNAc-(1->4)-Mur2Ac(oyl-L-Ala-gamma-D-Glu-L-Lys-D-Ala-D-Ala)](n+1)-di-trans,octa-cis-undecaprenyl diphosphate + di-trans,octa-cis-undecaprenyl diphosphate + H(+) [RHEA:23708]
Member: UDP-N-acetylmuramoyl-tripeptide--D-alanyl-D-alanine ligase (EC 6.3.2.10). Genes: murF (MNVM_01320, A0A7I7JIJ2)
  D-alanyl-D-alanine + UDP-N-acetyl-alpha-D-muramoyl-L-alanyl-gamma-D-glutamyl-meso-2,6-diaminopimelate + ATP = UDP-N-acetyl-alpha-D-muramoyl-L-alanyl-gamma-D-glutamyl-meso-2,6-diaminopimeloyl-D-alanyl-D-alanine + ADP + phosphate + H(+) [RHEA:28374]
Member: phospho-N-acetylmuramoyl-pentapeptide-transferase (EC 2.7.8.13). Genes: mraY (MNVM_01310, A0A7I7JH39)
  UDP-N-acetyl-alpha-D-muramoyl-L-alanyl-gamma-D-glutamyl-meso-2,6-diaminopimeloyl-D-alanyl-D-alanine + di-trans,octa-cis-undecaprenyl phosphate = di-trans,octa-cis-undecaprenyl diphospho-N-acetyl-alpha-D-muramoyl-L-alanyl-D-glutamyl-meso-2,6-diaminopimeloyl-D-alanyl-D-alanine + UMP [RHEA:28386]
Member: undecaprenyldiphospho-muramoylpentapeptide beta-N-acetylglucosaminyltransferase (EC 2.4.1.227). Genes: murG (MNVM_01280, A0A7I7JGP7)
  di-trans,octa-cis-undecaprenyl diphospho-N-acetyl-alpha-D-muramoyl-L-alanyl-D-glutamyl-meso-2,6-diaminopimeloyl-D-alanyl-D-alanine + UDP-N-acetyl-alpha-D-glucosamine = di-trans,octa-cis-undecaprenyl diphospho-[N-acetyl-alpha-D-glucosaminyl-(1->4)]-N-acetyl-alpha-D-muramoyl-L-alanyl-D-glutamyl-meso-2,6-diaminopimeloyl-D-alanyl-D-alanine + UDP + H(+) [RHEA:31227]
Member: lipid II isoglutaminyl synthase (glutamine-hydrolyzing) (EC 6.3.5.13); glutaminase (EC 3.5.1.2). Genes: cobQ2 (MNVM_22040, A0A7I7JMY2)
  beta-D-GlcNAc-(1->4)-Mur2Ac(oyl-L-Ala-gamma-D-Glu-L-Lys-D-Ala-D-Ala)-di-trans,octa-cis-undecaprenyl diphosphate + L-glutamine + ATP + H2O = beta-D-GlcNAc-(1->4)-Mur2Ac(oyl-L-Ala-D-isoglutaminyl-L-Lys-D-Ala-D-Ala)-di-trans,octa-cis-undecaprenyl diphosphate + L-glutamate + ADP + phosphate + H(+) [RHEA:57928]
  L-glutamine + H2O = L-glutamate + NH4(+) [RHEA:15889]
Member: lipid II isoglutaminyl synthase (glutamine-hydrolyzing) (EC 6.3.5.13). Genes: murT (MNVM_22050, A0A7I7JPG2)
  beta-D-GlcNAc-(1->4)-Mur2Ac(oyl-L-Ala-gamma-D-Glu-L-Lys-D-Ala-D-Ala)-di-trans,octa-cis-undecaprenyl diphosphate + L-glutamine + ATP + H2O = beta-D-GlcNAc-(1->4)-Mur2Ac(oyl-L-Ala-D-isoglutaminyl-L-Lys-D-Ala-D-Ala)-di-trans,octa-cis-undecaprenyl diphosphate + L-glutamate + ADP + phosphate + H(+) [RHEA:57928]
  beta-D-GlcNAc-(1->4)-Mur2Ac(oyl-L-Ala-gamma-D-O-P-Glu-L-Lys-D-Ala-D-Ala)-di-trans,octa-cis-undecaprenyl diphosphate + NH4(+) = beta-D-GlcNAc-(1->4)-Mur2Ac(oyl-L-Ala-D-isoglutaminyl-L-Lys-D-Ala-D-Ala)-di-trans,octa-cis-undecaprenyl diphosphate + phosphate + H(+) [RHEA:57932]
  beta-D-GlcNAc-(1->4)-Mur2Ac(oyl-L-Ala-gamma-D-Glu-L-Lys-D-Ala-D-Ala)-di-trans,octa-cis-undecaprenyl diphosphate + ATP = beta-D-GlcNAc-(1->4)-Mur2Ac(oyl-L-Ala-gamma-D-O-P-Glu-L-Lys-D-Ala-D-Ala)-di-trans,octa-cis-undecaprenyl diphosphate + ADP [RHEA:59488]
Other members. Genes: ldtB (MNVM_04940, A0A7I7JI52), MNVM_16610 (A0A7I7JLD1), MNVM_13490 (A0A7I7JLJ6), MNVM_19970 (A0A7I7JLX1), MNVM_32460 (A0A7I7JQJ1)
